Sphingolipid metabolism

Organism: Erythranthe guttata
Source: Plant Reactome R-MGU-1119325; GO: sphingolipid metabolic process (GO:0006665)

Inferred computationally, by protein orthology, from the curated rice pathway; names of forms and residue numbers follow that pathway's proteins.

Parent pathway: Fatty acid and lipid metabolism

Steps, following the curated links (steps without a link are placed after those that make their inputs):

(1) Formation of dihydroceramide
SPA [endoplasmic reticulum membrane] + LCFA-CoA [cytosol] → DHCE [endoplasmic reticulum membrane] + CoA-SH [cytosol]
Enzyme or catalyst: Homologues of SAT [endoplasmic reticulum membrane], sphingosine N-acyltransferase activity (EC 2.3.1.24)
Where:
  SPA = sphinganine
  LCFA-CoA = long-chain fatty acyl-CoA
  DHCE = dihydroceramide
  CoA-SH = coenzyme A(4-)
  Homologues of SAT = any of Migut.E00268.1, Migut.L01133.1
Next: step 3, step 2

(2) Formation of phytoceramide
O2 [cytosol] + DHCE [endoplasmic reticulum membrane] + NADPH [cytosol] → phytoceramide [endoplasmic reticulum membrane] + H2O + NADP+ [cytosol]
Enzyme or catalyst: Homologues of FAH [endoplasmic reticulum membrane], fatty acid 2-hydroxylase activity
Where:
  Homologues of FAH = any of Migut.L01303.1, Migut.E00097.1, Migut.N02934.1

(3) Formation of CERA
DHCE [endoplasmic reticulum membrane] + O2 [cytosol] + NADPH [cytosol] → CERA [endoplasmic reticulum membrane] + H2O + NADP+ [cytosol]
Enzyme or catalyst: Migut.M01155.1 [endoplasmic reticulum membrane], sphingolipid delta-4 desaturase activity (EC 1.14.19.17)
Where:
  CERA = N-acylsphingoid

(4) Formation of phosphoethanolamine
SPAP → HXAL + PETA
Location: cytosol
Enzyme or catalyst: Migut.K01002.1 [endoplasmic reticulum membrane], sphinganine-1-phosphate aldolase activity (EC 4.1.2.27)
Where:
  SPAP = sphinganine 1-phosphate(1-)
  HXAL = hexadecanal
  PETA = O-phosphoethanolamine

(5) Formation of 3-ketosphinganine
L-Ser [cytosol] + PALM-CoA [cytosol] → 3-ketosphinganine [endoplasmic reticulum membrane] + CO2 [cytosol] + CoA-SH [cytosol]
Enzyme or catalyst: SPT [endoplasmic reticulum membrane], serine C-palmitoyltransferase activity (EC 2.3.1.50)
Where:
  L-Ser = L-serine zwitterion
  PALM-CoA = palmitoyl-CoA(4-)
  3-ketosphinganine = 3-dehydrosphinganine
  SPT = any of Migut.D01228.1, Migut.B00582.1

Participating genes (9): Migut.B00582.1, Migut.D01228.1, Migut.E00097.1, Migut.E00268.1, Migut.K01002.1, Migut.L01133.1, Migut.L01303.1, Migut.M01155.1, Migut.N02934.1